Response to submergence

Organism: Medicago truncatula
Source: Plant Reactome R-MTR-9030860; GO: response to water (GO:0009415)

Inferred computationally, by protein orthology, from the curated rice pathway; names of forms and residue numbers follow that pathway's proteins.

Part of: Responses to stimuli: abiotic stimuli and stresses
Child pathways:
- Underwater shoot and internode elongation

Members (sub-pathways included) (1): LOC11430800